Organism: Bradyrhizobium macuxiense. Proteins placed by automatic annotation (unreviewed entries).

Sub-pathway: (S)-dihydroorotate from bicarbonate
Step 1 of 3: carbamoyl-phosphate synthase (glutamine-hydrolyzing) (EC 6.3.5.5); glutaminase (EC 3.5.1.2). Genes: carA (AS156_08445, A0A109JQD2), carA (FBZ93_105387, A0A560LYR0)
  hydrogencarbonate + L-glutamine + 2 ATP + H2O = carbamoyl phosphate + L-glutamate + 2 ADP + phosphate + 2 H(+) [RHEA:18633]
  L-glutamine + H2O = L-glutamate + NH4(+) [RHEA:15889]
Step 1 of 3: carbamoyl-phosphate synthase (glutamine-hydrolyzing) (EC 6.3.5.5); carbamoyl-phosphate synthase (ammonia) (EC 6.3.4.16). Genes: carB (AS156_08415, A0A109JQL3), carB (FBZ93_105378, A0A560LZB0)
  hydrogencarbonate + L-glutamine + 2 ATP + H2O = carbamoyl phosphate + L-glutamate + 2 ADP + phosphate + 2 H(+) [RHEA:18633]
  hydrogencarbonate + NH4(+) + 2 ATP = carbamoyl phosphate + 2 ADP + phosphate + 2 H(+) [RHEA:18029]
Step 2 of 3: aspartate carbamoyltransferase (EC 2.1.3.2). Genes: pyrB (AS156_20675, A0A109JDD0), pyrB (FBZ93_103194, A0A560MC46)
  carbamoyl phosphate + L-aspartate = N-carbamoyl-L-aspartate + phosphate + H(+) [RHEA:20013]
Step 3 of 3: dihydroorotase (EC 3.5.2.3). Genes: pyrC (AS156_20670, A0A120FI45), pyrC (AS156_19770, A0A125Q6E7)
  (S)-dihydroorotate + H2O = N-carbamoyl-L-aspartate + H(+) [RHEA:24296]

Sub-pathway: orotate from (S)-dihydroorotate (quinone route)
Step 1 of 1: dihydroorotate dehydrogenase (quinone) (EC 1.3.5.2). Genes: pyrD (AS156_17100, A0A109JH05), pyrD (FBZ93_10981, A0A560LGC3)
  (S)-dihydroorotate + a quinone = orotate + a quinol [RHEA:30187]

Sub-pathway: UMP from orotate
Step 1 of 2: orotate phosphoribosyltransferase (EC 2.4.2.10). Genes: pyrE (AS156_03250, A0A125Q9X9), pyrE (FBZ93_108230, A0A560LL13)
  orotidine 5'-phosphate + diphosphate = orotate + 5-phospho-alpha-D-ribose 1-diphosphate [RHEA:10380]
Step 2 of 2: orotidine-5'-phosphate decarboxylase (EC 4.1.1.23). Genes: pyrF (AS156_22460, A0A120FHD9), pyrF (FBZ93_104199, A0A560LZT7)
  orotidine 5'-phosphate + H(+) = UMP + CO2 [RHEA:11596]

Pathway: UMP biosynthesis via de novo pathway (pyrimidine metabolism) in Bradyrhizobium macuxiense.
